Glutathione redox reactions II

Organism: Zoysia japonica
Source: Plant Reactome R-ZJA-1119298

Inferred computationally, by protein orthology, from the curated rice pathway; names of forms and residue numbers follow that pathway's proteins.

Part of: Cofactor biosyntheses

Steps:

Step 1. Glutathione-disulfide reductase
Reaction: GSSG + NADPH + H+ -> 2 GSH + NADP+
Compartment: cytosol
Catalysed by: Glutathione-disulfide reductase., glutathione-disulfide reductase (NADPH) activity (EC 1.8.1.7)
Where:
  GSSG = glutathione disulfide(2-)
  GSH = glutathionate(1-)
  Glutathione-disulfide reductase. = any of Homologues of glutathione-disulfide reductase (LOC_OS02G56850.1), Zjn_sc00002.1.g13620.1.sm.mkhc
  Homologues of glutathione-disulfide reductase (LOC_OS02G56850.1) = any of Zjn_sc00066.1.g01100.1.am.mkhc, Zjn_sc00033.1.g02120.1.am.mkhc
Follows, from another pathway: glutathione peroxidase (in Glutathione redox reactions I)
Leads on, in another pathway, to: glutathione peroxidase (in Glutathione redox reactions I)

Participating genes (3): Zjn_sc00002.1.g13620.1.sm.mkhc, Zjn_sc00033.1.g02120.1.am.mkhc, Zjn_sc00066.1.g01100.1.am.mkhc